A KEGG organism pathway
Organism: Nitrosomonas ureae (Prokaryotes > Bacteria > Betaproteobacteria > Nitrosomonas)
Projected from a reference pathway through KEGG orthologs, so not all of it need apply to this organism.

Reaction sequence 1:
(1) D-Glucose 1-phosphate => dTDP-glucose. dTTP + D-Glucose 1-phosphate <=> Diphosphate + dTDP-glucose (R02328, EC 2.7.7.24). Catalysed by glucose-1-phosphate thymidylyltransferase: ATY38_04175.
(2) dTDP-glucose => dTDP-4-oxo-6-deoxy-D-glucose. dTDP-glucose <=> dTDP-4-oxo-6-deoxy-D-glucose + H2O (R06513, EC 4.2.1.46). Catalysed by dTDP-glucose 4,6-dehydratase: ATY38_01375.
(3) dTDP-4-oxo-6-deoxy-D-glucose <=> dTDP-4-dehydro-beta-L-rhamnose (R06514, EC 5.1.3.13). Catalysed by dTDP-4-dehydrorhamnose 3,5-epimerase: ATY38_04170, ATY38_13290.
(4) dTDP-4-dehydro-beta-L-rhamnose => dTDP-L-rhamnose. dTDP-L-rhamnose + NADP+ <=> dTDP-4-dehydro-beta-L-rhamnose + NADPH + H+ (R02777, EC 1.1.1.133). Catalysed by dTDP-4-dehydrorhamnose reductase: ATY38_01380.

Further reactions:
  CDP-4-dehydro-6-deoxy-D-glucose => CDP-4-dehydro-3,6-dideoxy-D-glucose. CDP-4-dehydro-3,6-dideoxy-D-glucose + NAD+ + H2O <=> CDP-4-dehydro-6-deoxy-D-glucose + NADH + H+ (R03391, EC 1.17.1.1). Catalysed by CDP-4-dehydro-6-deoxyglucose reductase, E3: ATY38_03600.
  CDP-4-dehydro-6-deoxy-D-glucose => CDP-4-dehydro-3,6-dideoxy-D-glucose. CDP-4-dehydro-3,6-dideoxy-D-glucose + NADP+ + H2O <=> CDP-4-dehydro-6-deoxy-D-glucose + NADPH + H+ (R03392, EC 1.17.1.1). Catalysed by CDP-4-dehydro-6-deoxyglucose reductase, E3: ATY38_03600.
  UDP-N-acetyl-alpha-D-glucosamine <=> UDP-N-acetyl-D-mannosamine (R00420, EC 5.1.3.14). Catalysed by UDP-N-acetylglucosamine 2-epimerase (non-hydrolysing): ATY38_03920.
  D-Mannose 1-phosphate <=> GDP-mannose. GTP + D-Mannose 1-phosphate <=> Diphosphate + GDP-mannose (R00885, EC 2.7.7.13). Catalysed by mannose-1-phosphate guanylyltransferase / mannose-6-phosphate isomerase: cpsB (ATY38_10780).
  D-Glucose 1-phosphate <=> UDP-glucose. UTP + D-Glucose 1-phosphate <=> Diphosphate + UDP-glucose (R00289, EC 2.7.7.9). Catalysed by UTP--glucose-1-phosphate uridylyltransferase: ATY38_14370.
  N-Acetyl-alpha-D-glucosamine 1-phosphate => UDP-N-acetyl-alpha-D-glucosamine. UTP + N-Acetyl-alpha-D-glucosamine 1-phosphate <=> Diphosphate + UDP-N-acetyl-alpha-D-glucosamine (R00416, EC 2.7.7.23). Catalysed by bifunctional UDP-N-acetylglucosamine pyrophosphorylase / glucosamine-1-phosphate N-acetyltransferase: glmU (ATY38_03275).

Other genes on the map:
  ATY38_02245: NAD-dependent epimerase [K01784; EC 5.1.3.2]
  ATY38_14375: UDP-glucose 4-epimerase [K01784; EC 5.1.3.2]

The pathway described above: O-Antigen nucleotide sugar biosynthesis - Nitrosomonas ureae
KEGG pathway nur00541
Class: Metabolism > Glycan biosynthesis and metabolism

Modules complete in this genome:
  dTDP-L-Rha biosynthesis, Glc-1P => dTDP-L-Rha (M00793)
